Organism: Sandaracinus amylolyticus. Proteins placed by automatic annotation (unreviewed entries).

Other members. Genes: efp (DB32_003667, A0A0F6W3G2)

Pathway: polypeptide chain elongation (protein biosynthesis) in Sandaracinus amylolyticus.
